cytokinins 7-N-glucoside biosynthesis

Organism: Prunus persica
Source: PpersicaCyc enzyme list, placed on PMN pathways by enzyme name (computationally predicted pathway/genome database)

Identifier: PWY-2881
Synonyms: cytokinins conjugates biosynthesis
Pathway class: Cytokinin Biosynthesis; Metabolic Clusters
Evidence in the reference record: experimental
References: PMID 1534621, 15342621

Summary (from the reference record of this pathway):
Several types of cytokinins conjugation exist which render cytokinins inactive. When plants are subjected to high levels of cytokinin application, the major conjugate that forms is the 7-N-glucoside [PMID 15342621]. In contrast to the O-glucosides, the 7-N- and 9-N-glucosides are resistant to glucosidases [PMID 8235622], and this feature, together with their accimilation in the plant, has led to the suggestion that N-glucosylation is involved in detoxification [PMID 15342621].

Reactions in order:
1. UDP-α-D-glucose + trans-zeatin-O-glucoside => H+ + trans-zeatin-O-glucoside-7-N-glucoside + UDP (EC 2.4.1; RXN-4736)
   enzyme: trans-zeatin-O-glucoside UDP glycosyltransferase, encoded by Prupe.2G243600, Prupe.2G243500, Prupe.4G159100, Prupe.4G159400
2. UDP-α-D-glucose + cis-zeatin => H+ + cis-zeatin-7-N-glucoside + UDP (EC 2.4.1; RXN-4733)
   enzyme: UDP-glucose:cis-zeatin 7-N-glucosyltransferase, encoded by Prupe.2G243600, Prupe.2G243500, Prupe.4G159100, Prupe.4G159400
3. UDP-α-D-glucose + kinetin => H+ + kinetin-7-N-glucoside + UDP (EC 2.4.1; RXN-4731)
   enzyme: UDP-glucose:kinetin 7-N-glucosyltransferase, encoded by Prupe.2G243600, Prupe.2G243500, Prupe.4G159100, Prupe.4G159400
4. UDP-α-D-glucose + benzyladenine => H+ + benzyladenine-7-N-glucoside + UDP (EC 2.4.1; RXN-4729)
   enzyme: UDP-glucose:benzyladenine 7-N-glucosyltransferase, encoded by Prupe.2G243600, Prupe.2G243500, Prupe.4G159100, Prupe.4G159400
5. UDP-α-D-glucose + N6-dimethylallyladenine => H+ + isopentenyladenine-7-N-glucoside + UDP (EC 2.4.1; RXN-4727)
   enzyme: UDP-glucose:isopentenyladenine 7-N-glucosyltransferase, encoded by Prupe.2G243600, Prupe.2G243500, Prupe.4G159100, Prupe.4G159400
6. UDP-α-D-glucose + dihydrozeatin => H+ + dihydrozeatin-7-N-glucose + UDP (EC 2.4.1; RXN-4724)
   no enzyme is linked to this step in the database
7. UDP-α-D-glucose + trans-zeatin => H+ + trans-zeatin-7-N-glucoside + UDP (EC 2.4.1; RXN-4721)
   enzyme: UDP-glucose:trans-zeatin 7-N-glucosyltransferase, encoded by Prupe.2G243600, Prupe.2G243500, Prupe.4G159100, Prupe.4G159400

Genes (4): Prupe.2G243600, Prupe.2G243500, Prupe.4G159100, Prupe.4G159400
